L-threonine biosynthesis in Janthinobacterium psychrotolerans

Class: Amino-acid biosynthesis. Proteins placed by automatic annotation (unreviewed entries).

Sub-pathway: L-threonine from L-aspartate
Step 1 of 5: aspartate kinase (EC 2.7.2.4). Genes: lysC (ASR47_1006226, A0A1A7C1L3)
  L-aspartate + ATP = 4-phospho-L-aspartate + ADP [RHEA:23776]
Step 2 of 5: aspartate-semialdehyde dehydrogenase (EC 1.2.1.11). Genes: asd (ASR47_1001132, A0A1A7BVX4)
  L-aspartate 4-semialdehyde + phosphate + NADP(+) = 4-phospho-L-aspartate + NADPH + H(+) [RHEA:24284]
Step 4 of 5: homoserine kinase (EC 2.7.1.39). Genes: thrB (ASR47_1008113, A0A1A7BZX6)
  L-homoserine + ATP = O-phospho-L-homoserine + ADP + H(+) [RHEA:13985]

Not placed at a step:
Other members. Genes: ASR47_1001185 (A0A1A7BX60)
